A KEGG organism pathway
Organism: Dolosigranulum savutiense (Prokaryotes > Bacteria > Bacilli > Dolosigranulum)
The steps and any description are KEGG's general ones. This genome's genes are matched to them by orthology.
Only part of this genome's gene assignments is listed here.

[Reaction sequence 1 (genes listed for only part of it)]
(1) Malonyl-[acyl-carrier protein] => Malonyl-[acp] methyl ester. Reaction R09543.
(2) Malonyl-[acp] methyl ester => 3-Ketoglutaryl-[acp] methyl ester. Malonyl-[acp] methyl ester + Malonyl-[acyl-carrier protein] <=> 3-Ketoglutaryl-[acp] methyl ester + CO2 + Acyl-carrier protein (R10115, EC 2.3.1.179). Catalysed by 3-oxoacyl-[acyl-carrier-protein] synthase II: fabF (VUQ06_03255).
(3) 3-Ketoglutaryl-[acp] methyl ester => 3-Hydroxyglutaryl-[acp] methyl ester. 3-Ketoglutaryl-[acp] methyl ester + NADPH + H+ <=> 3-Hydroxyglutaryl-[acp] methyl ester + NADP+ (R10116, EC 1.1.1.100). Catalysed by 3-oxoacyl-[acyl-carrier protein] reductase: fabG (VUQ06_03260).
(4) 3-Hydroxyglutaryl-[acp] methyl ester => Enoylglutaryl-[acp] methyl ester. 3-Hydroxyglutaryl-[acp] methyl ester <=> Enoylglutaryl-[acp] methyl ester + H2O (R10117, EC 4.2.1.59). Catalysed by 3-hydroxyacyl-[acyl-carrier-protein] dehydratase: fabZ (VUQ06_03245).
(5) Enoylglutaryl-[acp] methyl ester => Glutaryl-[acp] methyl ester. Reaction R10118.
(6) Glutaryl-[acp] methyl ester => 3-Ketopimeloyl-[acp] methyl ester. Glutaryl-[acp] methyl ester + Malonyl-[acyl-carrier protein] <=> 3-Ketopimeloyl-[acp] methyl ester + CO2 + Acyl-carrier protein (R10119, EC 2.3.1.179). Catalysed by 3-oxoacyl-[acyl-carrier-protein] synthase II: fabF.
(7) 3-Ketopimeloyl-[acp] methyl ester => 3-Hydroxypimeloyl-[acp] methyl ester. 3-Ketopimeloyl-[acp] methyl ester + NADPH + H+ <=> 3-Hydroxypimeloyl-[acp] methyl ester + NADP+ (R10120, EC 1.1.1.100). Catalysed by 3-oxoacyl-[acyl-carrier protein] reductase: fabG.
(8) 3-Hydroxypimeloyl-[acp] methyl ester => Enoylpimeloyl-[acp] methyl ester. 3-Hydroxypimeloyl-[acp] methyl ester <=> Enoylpimeloyl-[acp] methyl ester + H2O (R10121, EC 4.2.1.59). Catalysed by 3-hydroxyacyl-[acyl-carrier-protein] dehydratase: fabZ.
(9) Enoylpimeloyl-[acp] methyl ester => Pimeloyl-[acyl-carrier protein] methyl ester. Reaction R10122.
(10) Pimeloyl-[acyl-carrier protein] methyl ester => Pimeloyl-[acyl-carrier protein]. Reaction R09725.

The pathway described above: Biotin metabolism - Dolosigranulum savutiense
KEGG pathway dst00780
Class: Metabolism > Metabolism of cofactors and vitamins
